UDP-alpha-D-glucuronate biosynthesis in Aspergillus niger CBS 513.88

Class: Nucleotide-sugar biosynthesis. Proteins placed by automatic annotation (unreviewed entries).

Sub-pathway: UDP-alpha-D-glucuronate from UDP-alpha-D-glucose
Step 1 of 1: UDP-glucose 6-dehydrogenase (EC 1.1.1.22). Genes: An01g09820 (A2QA13), An03g03480 (A2QGJ1), An08g09980 (A2QSA3)
  UDP-alpha-D-glucose + 2 NAD(+) + H2O = UDP-alpha-D-glucuronate + 2 NADH + 3 H(+) [RHEA:23596]
